Organism: Lentilitoribacter Alg239-R112, genome GCF_900537175.1 (Alphaproteobacteria); 4 of 37 orthologous groups of one pathway present.

- MltE, Lytic murein transglycosylase or regulatory protein (may contain LysM/invasin domain), includes type III secretion system proteins IagB/IpgF/YsaH (COG0741): G3W54_RS07645 (WP_244627857.1, 689 aa), G3W54_RS08530 (WP_162652647.1, 162 aa), G3W54_RS15470 (WP_244627954.1, 155 aa)
- SctN, Flagellar biosynthesis/Type III secretion system ATPase FliI/YscN/InvC/EscN, SctN family (COG1157): G3W54_RS15565 (WP_162654188.1, 463 aa)
- SctQ, Flagellar biosynthesis/Type III secretion system protein FliN/YscQ/SpaO/HrcQ, SctQ family (COG1886): G3W54_RS15590 (WP_162654193.1, 237 aa)
- YopM, Type III secretion system effector YopM, contains leucine-rich repeats (COG4886): G3W54_RS01450 (WP_162651381.1, 551 aa)
Not found in this genome: FlgN (COG3418), LcrH (COG6021), LcrQ (COG6030), SctA (COG6009), SctB (COG6010), SctD (COG6011), SctE (COG5613), SctF (COG6012), SctG (COG3126), SctI (COG6013), SctJ (COG4669), SctK (COG6014), SctL (COG1317), SctO (COG6015), SctP (COG6016), SctR (COG4790), SctS (COG4794), SctT (COG4791), SctU (COG4792), SctV (COG4789), SctW (COG6017), SycN (COG6023), TyeA (COG6024), YlqH (COG2257), YopE (COG6025), YopH (COG5599), YopP (COG6026), YopR (COG6028), YopT (COG6029), YscB (COG6020), YscE (COG6019), YscG (COG6018), YscX (COG6022)

Pathway or system: Type III secretion system.
